EPHB6
Organism: Ovis aries

Ligands in cell-cell communication lists:
- EFNB1: listed by ConnectomeDB2025; inferred from the human pair; PMID 11713248, 22568954
- EFNB2: listed by ConnectomeDB2025; inferred from the human pair; PMID 10648835, 22568954
- EFNB3: listed by ConnectomeDB2025; inferred from the human pair; PMID 22568954
- ENSOARG00020007956: listed by ConnectomeDB2025; inferred from the human pair; PMID 22568954